TCA cycle in Ferroglobus placidus DSM 10642

Genome GCF_000025505.1 (Euryarchaeota); 10 of 16 orthologous groups present.

- GltA, Citrate synthase (COG0372; EC 2.3.3.16): FERP_RS04055 (WP_012965321.1, 375 aa)
- Icd, Isocitrate dehydrogenase (COG0538; EC 1.1.1.42): FERP_RS04315 (WP_012965373.1, 412 aa)
- LeuB, Isocitrate dehydrogenase (COG0473; EC 1.1.1.42): FERP_RS10670 (WP_012966595.1, 325 aa)
- SucD, Succinyl-CoA synthetase, alpha subunit (COG0074; EC 6.2.1.5): FERP_RS06170 (WP_012965739.1, 292 aa)
- SucC, Succinyl-CoA synthetase, beta subunit (COG0045; EC 6.2.1.5): FERP_RS06165 (WP_012965738.1, 381 aa)
- SdhA, Succinate dehydrogenase, flavoprotein subunit (COG1053; EC 1.3.5.1): FERP_RS06175 (WP_012965740.1, 567 aa), FERP_RS11110 (WP_012966682.1, 515 aa)
- SdhB/FrdB, Succinate dehydrogenase, Fe-S protein subunit (COG0479; EC 1.3.5.1): FERP_RS06180 (WP_012965741.1, 236 aa)
- TtdA, Fumarate hydratase class I, N-terminal domain (COG1951; EC 4.2.1.2): FERP_RS10195 (WP_012966506.1, 272 aa)
- FumA, Fumarate hydratase class I, C-terminal domain (COG1838; EC 4.2.1.2): FERP_RS10200 (WP_012966507.1, 192 aa)
- Mdh, Malate dehydrogenase (COG0039; EC 1.1.1.37): FERP_RS10055 (WP_012966477.1, 295 aa)
Not found in this genome: AcnA (COG1048), AcnB (COG1049), IcdM (COG2838), SucA (COG0567), FumC (COG0114), AllD (COG2055)
